EMBL GEMs Bacillus alcalophilus ATCC 27647 CGMCC 1 3604 AV1934: Membrane bioenergetics
Organism: Bacillus alcalophilus ATCC 27647 CGMCC 1 3604 AV1934
3 reactions and 5 genes.
The model file names no subsystems; reactions are grouped by the subsystem or pathway that their identifiers have in BiGG, VMH, KEGG or MetaCyc, so a group may be only a fragment of its pathway.

1. FMN reductase  NADPH dependent
   FMN + H+ + Nicotinamide adenine dinucleotide phosphate - reduced => Nicotinamide adenine dinucleotide phosphate + Flavin mononucleotide reduced  (cytosol)
   Genes: WP_003324637.1

2. NADH dehydrogenase  Menaquinone 7  no proton
   H+ + Nicotinamide adenine dinucleotide - reduced + Menaquinone 7 => Nicotinamide adenine dinucleotide + Menaquinol 7  (cytosol)
   Genes: WP_003324181.1 or WP_081939331.1

3. Nitrate reductase
   2 H+ [cytosol] + Nitrate [cytosol] + Menaquinol 7 [cytosol] => H2O [cytosol] + Nitrite [cytosol] + 2 H+ [extracellular space] + Menaquinone 7 [cytosol]
   Genes: WP_003321399.1 and WP_081939298.1